Organism: Davidia involucrata
Source: MapMan bin assignment (PLAZA 5.0)

Genes assigned to this bin (2):
- Dinv28107
- Dinv15680

MapMan bin: RNA processing > RNA 3'-end processing > mRNA polyadenylation > Cleavage Stimulatory Factor (CstF) complex > component ESP1
Identifier: 16.3.1.3.4
Parent bin: RNA processing > RNA 3'-end processing > mRNA polyadenylation > Cleavage Stimulatory Factor (CstF) complex
